L-serine biosynthesis in Blastomyces parvus

Class: Amino-acid biosynthesis. Proteins placed by automatic annotation (unreviewed entries).

Sub-pathway: L-serine from 3-phospho-D-glycerate
Step 1 of 3: phosphoglycerate dehydrogenase (EC 1.1.1.95). Genes: GX51_07614 (A0A2B7WK38)
  (2R)-3-phosphoglycerate + NAD(+) = 3-phosphooxypyruvate + NADH + H(+) [RHEA:12641]
Step 1 of 3: phosphoglycerate dehydrogenase (EC 1.1.1.95); 2-oxoglutarate reductase (EC 1.1.1.399). Genes: GX51_06089 (A0A2B7WTF2)
  (2R)-3-phosphoglycerate + NAD(+) = 3-phosphooxypyruvate + NADH + H(+) [RHEA:12641]
  (R)-2-hydroxyglutarate + NAD(+) = 2-oxoglutarate + NADH + H(+) [RHEA:49612]
Step 2 of 3: phosphoserine transaminase (EC 2.6.1.52). Genes: GX51_02228 (A0A2B7XCV6)
  O-phospho-L-serine + 2-oxoglutarate = 3-phosphooxypyruvate + L-glutamate [RHEA:14329]
  4-(phosphooxy)-L-threonine + 2-oxoglutarate = (R)-3-hydroxy-2-oxo-4-phosphooxybutanoate + L-glutamate [RHEA:16573]

Not placed at a step:
Other members. Genes: GX51_00665 (A0A2B7XKU3)
